L-proline biosynthesis in Vanderwaltozyma polyspora DSM 70294

Class: Amino-acid biosynthesis. Proteins placed by automatic annotation (unreviewed entries).

Sub-pathway: L-glutamate 5-semialdehyde from L-glutamate
Step 2 of 2: glutamate-5-semialdehyde dehydrogenase (EC 1.2.1.41). Genes: Kpol_316p4 (A7TSP4)
  L-glutamate 5-semialdehyde + phosphate + NADP(+) = L-glutamyl 5-phosphate + NADPH + H(+) [RHEA:19541]

Sub-pathway: L-glutamate 5-semialdehyde from L-ornithine
Step 1 of 1: ornithine aminotransferase (EC 2.6.1.13). Genes: Kpol_520p40 (A7TMC3)
  a 2-oxocarboxylate + L-ornithine = L-glutamate 5-semialdehyde + an L-alpha-amino acid [RHEA:13877]

Sub-pathway: L-proline from L-glutamate 5-semialdehyde
Step 1 of 1: pyrroline-5-carboxylate reductase (EC 1.5.1.2). Genes: Kpol_1013p58 (A7THA5)
  L-proline + NADP(+) = (S)-1-pyrroline-5-carboxylate + NADPH + 2 H(+) [RHEA:14109]
